D-ribose degradation in Posidoniimonas polymericola

Class: Carbohydrate metabolism. Proteins placed by automatic annotation (unreviewed entries).

Sub-pathway: D-ribose 5-phosphate from beta-D-ribopyranose
Step 2 of 2: ribokinase (EC 2.7.1.15). Genes: rbsK (Pla123a_43210, A0A5C5Y2M6)
  D-ribose + ATP = D-ribose 5-phosphate + ADP + H(+) [RHEA:13697]
